Organism: Candidatus Liberibacter africanus PTSAPSY. Proteins placed by automatic annotation (unreviewed entries).

Member: preQ1 synthase (EC 1.7.1.13). Genes: queF (G293_01385, A0A0G3I240)
  7-aminomethyl-7-carbaguanine + 2 NADP(+) = 7-cyano-7-carbaguanine + 2 NADPH + 3 H(+) [RHEA:13409]
Member: tRNA-guanosine(34) preQ1 transglycosylase (EC 2.4.2.29). Genes: tgt (G293_04565, A0A0G3I7N4)
  7-aminomethyl-7-carbaguanine + guanosine(34) in tRNA = 7-aminomethyl-7-carbaguanosine(34) in tRNA + guanine [RHEA:24104]
Member: S-adenosylmethionine:tRNA ribosyltransferase-isomerase (EC 2.4.99.17). Genes: queA (G293_04560, A0A0G3I9Q7)
  7-aminomethyl-7-carbaguanosine(34) in tRNA + S-adenosyl-L-methionine = epoxyqueuosine(34) in tRNA + adenine + L-methionine + 2 H(+) [RHEA:32155]

Pathway: tRNA-queuosine biosynthesis (trna modification) in Candidatus Liberibacter africanus PTSAPSY.
